A KEGG organism pathway
Organism: Bos javanicus (banteng) (Eukaryotes > Animals > Mammals > Artiodactyla)
Derived from the reference map by orthology, which does not show that the pathway is active here.
Only part of this genome's gene assignments is listed here.

Interactions and regulation (reference wiring, genes placed by orthology):
  D-Fructose activates PIK3R1 group (PIK3R1, PIK3R3, PIK3R2, PIK3CD, PIK3CA, PIK3CB).
  PIK3R1 group activates Phosphatidylinositol-3,4,5-trisphosphate.
  Phosphatidylinositol-3,4,5-trisphosphate activates AKT3/AKT2/AKT1.
  AKT3/AKT2/AKT1 indirectly activates 133227829 [SLC2A5].
  GNAT3 activates PLCB3 group (PLCB3, PLCB2, PLCB1, PLCB4).
  PLCB3 group activates Diacylglycerol.
  Diacylglycerol activates PRKCB.
  PRKCB indirectly activates SLC2A2.

Genes:
  HK1 (133240422): hexokinase [K00844; EC 2.7.1.1]
  HKDC1 (133240423): hexokinase [K00844; EC 2.7.1.1]
  HK3 (133251060): hexokinase [K00844; EC 2.7.1.1]
  HK2 (133256780): hexokinase [K00844; EC 2.7.1.1]
  PIK3CD (133227815): phosphatidylinositol-4,5-bisphosphate 3-kinase catalytic subunit alpha/beta/delta [K00922; EC 2.7.1.153]
  PIK3CA (133246704): phosphatidylinositol-4,5-bisphosphate 3-kinase catalytic subunit alpha/beta/delta [K00922; EC 2.7.1.153]
  PIK3CB (133249688): phosphatidylinositol-4,5-bisphosphate 3-kinase catalytic subunit alpha/beta/delta [K00922; EC 2.7.1.153]
  G6PC1 (133232491): glucose-6-phosphatase [K01084; EC 3.1.3.9]
  G6PC3 (133232529): glucose-6-phosphatase [K01084; EC 3.1.3.9]
  G6PC2 (133235519): glucose-6-phosphatase [K01084; EC 3.1.3.9]
  SI (133247729): sucrase-isomaltase [K01203; EC 3.2.1.48, 3.2.1.10]
  LCT (133260603): lactase-phlorizin hydrolase [K01229; EC 3.2.1.108, 3.2.1.62]
  ATP1B1 (133227712): sodium/potassium-transporting ATPase subunit beta [K01540]
  ATP1B2 (133231395): sodium/potassium-transporting ATPase subunit beta [K01540]
  ATP1B4 (133242437): sodium/potassium-transporting ATPase subunit beta [K01540]
  ATP1B3 (133249407): sodium/potassium-transporting ATPase subunit beta [K01540]
  PIK3R1 (133233505): phosphoinositide-3-kinase regulatory subunit alpha/beta/delta [K02649]
  PIK3R3 (133244661): phosphoinositide-3-kinase regulatory subunit alpha/beta/delta [K02649]
  PIK3R2 (133250392): phosphoinositide-3-kinase regulatory subunit alpha/beta/delta [K02649]
  AKT3 (133227689): RAC serine/threonine-protein kinase [K04456; EC 2.7.11.1]
  AKT2 (133230605): RAC serine/threonine-protein kinase [K04456; EC 2.7.11.1]
  AKT1 (133234666): RAC serine/threonine-protein kinase [K04456; EC 2.7.11.1]
  CACNA1D (133235310): voltage-dependent calcium channel L type alpha-1D [K04851]
  PLCB3 (133241372): phosphatidylinositol phospholipase C, beta [K05858; EC 3.1.4.11]
  PLCB2 (133256051): phosphatidylinositol phospholipase C, beta [K05858; EC 3.1.4.11]
  PLCB1 (133258896): phosphatidylinositol phospholipase C, beta [K05858; EC 3.1.4.11]
  PLCB4 (133258898): phosphatidylinositol phospholipase C, beta [K05858; EC 3.1.4.11]
  SLC2A2 (133247363): MFS transporter, SP family, solute carrier family 2 (facilitated glucose transporter), member 2 [K07593]
  133227829: MFS transporter, SP family, solute carrier family 2 (facilitated glucose/fructose transporter), member 5 [K08143]
  SLC37A4 (133261827): MFS transporter, OPA family, solute carrier family 37 (glycerol-6-phosphate transporter), member 4 [K08171]
  SLC5A1 (133229118): solute carrier family 5 (sodium/glucose cotransporter), member 1 [K14158]
  PRKCB (133238399): classical protein kinase C beta type [K19662; EC 2.7.11.13]
  GNAT3 (133245986): guanine nucleotide-binding protein G(t) subunit alpha 3 [K19729]

This pathway is Carbohydrate digestion and absorption - Bos javanicus (banteng).
KEGG pathway bjv04973
Class: Organismal Systems > Digestive system
